A KEGG organism pathway
Organism: Chiloscyllium plagiosum (whitespotted bambooshark) (Eukaryotes > Animals > other Vertebrates > Cartilaginous fishes)
Projected from a reference pathway through KEGG orthologs, so not all of it need apply to this organism.

[Reactions]
L-Selenocysteine => L-Alanine + Hydrogen selenide. L-Selenocysteine + Reduced acceptor <=> Hydrogen selenide + L-Alanine + Acceptor (R03599, EC 4.4.1.16). Catalysed by selenocysteine lyase: scly (122555742).
Hydrogen selenide => Selenophosphoric acid. ATP + Hydrogen selenide + H2O <=> AMP + Selenophosphoric acid + Orthophosphate (R03595, EC 2.7.9.3). Catalysed by selenide, water dikinase: sephs1 (122561871).
O-Phosphoseryl-tRNA(Sec) + Selenophosphoric acid => L-Selenocysteinyl-tRNA(Sec). O-Phosphoseryl-tRNA(Sec) + Selenophosphoric acid + H2O <=> L-Selenocysteinyl-tRNA(Sec) + 2 Orthophosphate (R08224, EC 2.9.1.2). Catalysed by O-phospho-L-seryl-tRNASec:L-selenocysteinyl-tRNA synthase: sepsecs (122551599).
Selenate => Adenylyl selenate. ATP + Selenate <=> Diphosphate + Adenylyl selenate (R04929, EC 2.7.7.4). Catalysed by 3'-phosphoadenosine 5'-phosphosulfate synthase: papss2b (122561052), papss1 (122539261).
Se-Methyl-L-selenocysteine => Methaneselenol. Se-Methyl-L-selenocysteine + H2O <=> Pyruvate + Ammonia + Methaneselenol (R09366, EC 4.4.1.1, 4.4.1.13). Catalysed by kynurenine---oxoglutarate transaminase / cysteine-S-conjugate beta-lyase / glutamine---phenylpyruvate transaminase: 122554159, 122564913; cystathionine gamma-lyase: 122554398, cth (122564433).
Se-Methyl-L-selenocysteine => Methylselenopyruvate. Se-Methyl-L-selenocysteine + 4-Methylthio-2-oxobutanoic acid <=> Methylselenopyruvate + L-Methionine (R09373, EC 2.6.1.-). Catalysed by kynurenine---oxoglutarate transaminase / cysteine-S-conjugate beta-lyase / glutamine---phenylpyruvate transaminase: 122554159, 122564913.
L-Selenocystathionine => Selenohomocysteine. L-Selenocystathionine + H2O <=> Selenohomocysteine + Ammonia + Pyruvate (R04941, EC 4.4.1.13). Catalysed by kynurenine---oxoglutarate transaminase / cysteine-S-conjugate beta-lyase / glutamine---phenylpyruvate transaminase: 122554159, 122564913.
Selenohomocysteine => L-Selenomethionine. Selenohomocysteine + 5-Methyltetrahydropteroyltri-L-glutamate <=> L-Selenomethionine + Tetrahydropteroyltri-L-glutamate (R09365, EC 2.1.1.13). Catalysed by 5-methyltetrahydrofolate--homocysteine methyltransferase: mtr (122552693).
L-Selenomethionine => Methaneselenol. L-Selenomethionine + H2O <=> Methaneselenol + Ammonia + 2-Oxobutanoate (R04770, EC 4.4.1.1). Catalysed by cystathionine gamma-lyase: 122554398, cth.
L-Selenomethionine => Selenomethionyl-tRNA(Met). ATP + L-Selenomethionine + tRNA(Met) <=> AMP + Diphosphate + Selenomethionyl-tRNA(Met) (R04773, EC 6.1.1.10). Catalysed by methionyl-tRNA synthetase: mars2 (122557226).
Selenite => Hydrogen selenide. Hydrogen selenide + 3 NADP+ + 3 H2O <=> Selenite + 3 NADPH + 5 H+ (R03596, EC 1.8.1.9). Catalysed by thioredoxin reductase (NADPH): txnrd2.2 (122562522), txnrd3 (122558793), 122559840.
L-Seryl-tRNA(Sec) => O-Phosphoseryl-tRNA(Sec). L-Seryl-tRNA(Sec) + ATP <=> O-Phosphoseryl-tRNA(Sec) + ADP (R08223, EC 2.7.1.164). Catalysed by O-phosphoseryl-tRNA(Sec) kinase: pstk (122561392).
Methylselenic acid => Methaneselenol. 2 NADPH + 2 H+ + Methylselenic acid <=> 2 NADP+ + 2 H2O + Methaneselenol (R09372, EC 1.8.1.9). Catalysed by thioredoxin reductase (NADPH): txnrd2.2, txnrd3, 122559840.

[Compounds on the reference map, across all species]
Protein; L-Alanine; Hydrogen selenide; Dimethyl selenide; Selenophosphoric acid; L-Selenomethionine; Selenomethionyl-tRNA(Met); Selenite; Adenylyl selenate; L-Selenocysteine; Se-Methyl-L-selenocysteine; Se-Methylselenomethionine; gamma-Glutamyl-Se-methylselenocysteine; Selenate; Selenohomocysteine; L-Selenocystathionine; Methaneselenol; L-Seryl-tRNA(Sec); L-Selenocysteinyl-tRNA(Sec); O-Phosphoseryl-tRNA(Sec); Selenodiglutathione; Glutathioselenol; Trimethylselenonium; 1-Methylseleno-N-acetyl-D-galactosamine; Methylselenic acid; Methylselenopyruvate; Methylselenocysteine Se-oxide

Name of this pathway: Selenocompound metabolism - Chiloscyllium plagiosum (whitespotted bambooshark)
KEGG pathway cpla00450
Class: Metabolism > Metabolism of other amino acids
